AMP biosynthesis via de novo pathway in Haloarcula salinisoli

Class: Purine metabolism. Proteins placed by automatic annotation (unreviewed entries).

Sub-pathway: AMP from IMP
Step 1 of 2: adenylosuccinate synthase (EC 6.3.4.4). Genes: purA (EGD98_08430, A0A8J7YDY0)
  IMP + L-aspartate + GTP = N(6)-(1,2-dicarboxyethyl)-AMP + GDP + phosphate + 2 H(+) [RHEA:15753]
